(R)-pantothenate biosynthesis in Pseudomonas guineae

Class: Cofactor biosynthesis. Proteins placed by automatic annotation (unreviewed entries).

Sub-pathway: (R)-pantoate from 3-methyl-2-oxobutanoate
Step 1 of 2: 3-methyl-2-oxobutanoate hydroxymethyltransferase (EC 2.1.2.11). Genes: panB (SAMN05216206_3273, A0A1I3MFY7)
  (6R)-5,10-methylene-5,6,7,8-tetrahydrofolate + 3-methyl-2-oxobutanoate + H2O = 2-dehydropantoate + (6S)-5,6,7,8-tetrahydrofolate [RHEA:11824]
Step 2 of 2: 2-dehydropantoate 2-reductase (EC 1.1.1.169). Genes: SAMN05216206_0778 (A0A1I3E0Z7), SAMN05216206_2654 (A0A1I3JYQ7)
  (R)-pantoate + NADP(+) = 2-dehydropantoate + NADPH + H(+) [RHEA:16233]

Sub-pathway: (R)-pantothenate from (R)-pantoate and beta-alanine
Step 1 of 1: pantoate--beta-alanine ligase (AMP-forming) (EC 6.3.2.1). Genes: panC (SAMN05216206_3272, A0A1I3MFX9)
  (R)-pantoate + beta-alanine + ATP = (R)-pantothenate + AMP + diphosphate + H(+) [RHEA:10912]
